L-kynurenine degradation in Paenalicyclobacillus ferrooxydans

Class: Amino-acid degradation. Proteins placed by automatic annotation (unreviewed entries).

Sub-pathway: L-alanine and anthranilate from L-kynurenine
Step 1 of 1: kynureninase (EC 3.7.1.3). Genes: kynU (AN477_04220, A0A0P9CGW6)
  3-hydroxy-L-kynurenine + H2O = 3-hydroxyanthranilate + L-alanine + H(+) [RHEA:25143]
  L-kynurenine + H2O = anthranilate + L-alanine + H(+) [RHEA:16813]
